Protein modification > methylation
Durio zibethinus, MapMan bin assignment (PLAZA 5.0)

Identifier: 18.10
Parent bin: Protein modification
Child terms with annotated genes: Protein modification > methylation > glutamate O-carboxy-methyltransferase (1); Protein modification > methylation > type-I arginine N-methyltransferase (PRMT10) (2); Protein modification > methylation > type-II arginine N-methyltransferase (PRMT7) (1); Protein modification > methylation > protein-S-isoprenylcysteine O-carboxy-methyltransferase (3)

Protein modification > methylation > glutamate O-carboxy-methyltransferase (1):
- Duzib138G0303

Protein modification > methylation > type-I arginine N-methyltransferase (PRMT10) (2):
- Duzib168G1933
- Duzib187G1143

Protein modification > methylation > type-II arginine N-methyltransferase (PRMT7) (1):
- Duzib205G0133

Protein modification > methylation > protein-S-isoprenylcysteine O-carboxy-methyltransferase (3):
- Duzib106G0072
- Duzib132G0983
- Duzib177G0848
